Gut microbiome atlas model msp_1219: Propanoate metabolism
Organism: Veillonella rogosae (metagenomic species pangenome msp_1219)
10 reactions.
The model file names no subsystems; reactions are grouped by the subsystem or pathway that their identifiers have in BiGG, VMH, KEGG or MetaCyc, so a group may be only a fragment of its pathway.

1. Malonyl-CoA:pyruvate carboxyltransferase (rxn00258), EC 2.1.3.1
   Pyruvate + Malonyl-CoA ⇌ Acetyl-CoA + Oxaloacetate  (cytosol)

2. 2-Hydroxybutyrate:NAD+ oxidoreductase (rxn00741), EC 1.1.1.27
   NADH + H+ + 2-Oxobutyrate → NAD + 2-Hydroxybutyrate  (cytosol)

3. Propane-1,2-diol:NAD+ oxidoreductase (rxn01615), EC 1.1.1.77
   NADH + H+ + L-Lactaldehyde → NAD + 1,2-Propanediol  (cytosol)

4. Propane-1,2-diol hydro-lyase (rxn01709), EC 4.2.1.28
   1,2-Propanediol → H2O + Propanal  (cytosol)

5. Propane-1,3-diol:NAD+ 1-oxidoreductase (rxn01710), EC 1.1.1.202
   NADH + H+ + Propanal → NAD + Optal  (cytosol)

6. aldose reductase (methylglyoxal) (rxn01832), EC 1.1.1.-
   NADPH + H+ + 2-Oxopropanal → NADP + Acetol  (cytosol)

7. Acetyl-CoA:formate C-acetyltransferase (rxn04794), EC 2.3.1.54
   CoA + 2-Oxobutyrate → Formate + Propionyl-CoA  (cytosol)

8. acetyl-CoA:phosphate acetyltransferase (rxn00670), EC 2.3.1.8
   Phosphate + H+ + Propionyl-CoA ⇌ CoA + Propionyl phosphate  (cytosol)

9. ATP:acetate phosphotransferase (rxn00985), EC 2.7.2.1, 2.7.2.15
   ADP + Propionyl phosphate → ATP + H+ + Propionate  (cytosol)

10. 2-oxobutanoate:ferredoxin 2-oxidoreductase (CoA-propanoylating) (rxn14178), EC 1.2.7.1, 1.2.7.2
   CoA + 2-Oxobutyrate + 2 Oxidizedferredoxin ⇌ CO2 + 2 H+ + Propionyl-CoA + 2 Reducedferredoxin  (cytosol)